# Cellular respiration > oxidative phosphorylation > cytochrome c > CCM cytochrome c maturation system (system I) > CcmABC complex > integral membrane component CcmB

Organism: Glycine max
Source: MapMan bin assignment (MapMan store resource 533)

Genes assigned to this bin (1):
- afr34315.1

Identifier: 2.4.4.2.1.2
Parent bin: Cellular respiration > oxidative phosphorylation > cytochrome c > CCM cytochrome c maturation system (system I) > CcmABC complex
